Organism: Rhagologus leucostigma. Proteins placed by automatic annotation (unreviewed entries).

Sub-pathway: (S)-allantoin from urate
Step 1 of 3: factor independent urate hydroxylase (EC 1.7.3.3). Genes: Uox (RHALEU_R08461, A0A7K8BWU2)
  urate + O2 + H2O = 5-hydroxyisourate + H2O2 [RHEA:21368]

Pathway: urate degradation (purine metabolism) in Rhagologus leucostigma.
